Organism: Archaeoglobus fulgidus DSM 4304, genome GCF_000008665.1 (Euryarchaeota); 2 of 5 orthologous groups of one pathway present.

- XapA, Purine nucleoside phosphorylase (COG0005; EC 2.4.2.1): AF_RS08990 (WP_010879284.1, 243 aa)
  (1) a purine D-ribonucleoside + phosphate = a purine nucleobase + alpha-D-ribose 1-phosphate. (2) a purine 2'-deoxy-D-ribonucleoside + phosphate = a purine nucleobase + 2-deoxy-alpha-D-ribose 1-phosphate
- Hpt1, Hypoxanthine phosphoribosyltransferase (COG2236; EC  2.4.2.8;EC 2.4.2.22): AF_RS01180 (WP_010877750.1, 194 aa), AF_RS08995 (WP_010879285.1, 203 aa)
  IMP + diphosphate = hypoxanthine + 5-phospho-alpha-D-ribose 1-diphosphate; XMP + diphosphate = xanthine + 5-phospho-alpha-D-ribose 1-diphosphate
Not found in this genome: DeoD (COG0813), Apt (COG0503), HptA (COG0634)

Pathway or system: Purine salvage.
